# Cell cycle organisation > germline development > embryogenesis > regulatory factor (GEX3)

Organism: Calamus simplicifolius
Source: MapMan bin assignment (PLAZA 5.0)

Genes assigned to this bin (2):
- CALSI_Maker00015638
- CALSI_Maker00004676

Identifier: 13.7.4.2
Parent bin: Cell cycle organisation > germline development > embryogenesis
